Pathway: Ubiquinone and other terpenoid-quinone biosynthesis - Variovorax boronicumulans
KEGG pathway vbo00130
Organism: Variovorax boronicumulans (Prokaryotes > Bacteria > Betaproteobacteria > Variovorax)
Derived from the reference map by orthology, which does not show that the pathway is active here.
Class: Metabolism > Metabolism of cofactors and vitamins

[Ubiquinone biosynthesis, prokaryotes, chorismate (+ polyprenyl-PP) => ubiquinol (module M00117, partly present)]
(1) Chorismate <=> 4-Hydroxybenzoate. 4-Hydroxybenzoate + Pyruvate <=> Chorismate (R01302, EC 4.1.3.40). Catalysed by chorismate lyase / 3-hydroxybenzoate synthase: CKY39_18410.
(2) 4-Hydroxybenzoate + all-trans-Polyprenyl diphosphate => 4-Hydroxy-3-polyprenylbenzoate. all-trans-Polyprenyl diphosphate + 4-Hydroxybenzoate <=> 4-Hydroxy-3-polyprenylbenzoate + Diphosphate (R05000, EC 2.5.1.39). Catalysed by 4-hydroxybenzoate polyprenyltransferase: CKY39_31525.
(3) 4-Hydroxy-3-polyprenylbenzoate => 2-Polyprenylphenol. Reaction R04985. No gene is listed for this step.
(4) 2-Polyprenylphenol => 2-Polyprenyl-6-hydroxyphenol. Reaction R08768. No gene is listed for this step.
(5) 2-Polyprenyl-6-hydroxyphenol => 2-Polyprenyl-6-methoxyphenol. 2-Polyprenyl-6-hydroxyphenol + S-Adenosyl-L-methionine <=> 2-Polyprenyl-6-methoxyphenol + S-Adenosyl-L-homocysteine (R08769, EC 2.1.1.222). Catalysed by 2-polyprenyl-6-hydroxyphenyl methylase / 3-demethylubiquinone-9 3-methyltransferase: CKY39_10145.
(6) 2-Polyprenyl-6-methoxyphenol => 2-Methoxy-6-all-trans-polyprenyl-1,4-benzoquinol. Reaction R12658. No gene is listed for this step.
(7) 2-Methoxy-6-all-trans-polyprenyl-1,4-benzoquinol => 5-Methoxy-2-methyl-3-(all-trans-polyprenyl)benzene-1,4-diol. S-Adenosyl-L-methionine + 2-Methoxy-6-all-trans-polyprenyl-1,4-benzoquinol <=> S-Adenosyl-L-homocysteine + 5-Methoxy-2-methyl-3-(all-trans-polyprenyl)benzene-1,4-diol (R09737, EC 2.1.1.201). Catalysed by demethylmenaquinone methyltransferase / 2-methoxy-6-polyprenyl-1,4-benzoquinol methylase: CKY39_18405.
(8) 5-Methoxy-2-methyl-3-(all-trans-polyprenyl)benzene-1,4-diol => 3-Demethylubiquinol. 5-Methoxy-2-methyl-3-(all-trans-polyprenyl)benzene-1,4-diol + Reduced acceptor + Oxygen <=> 3-Demethylubiquinol + Acceptor + H2O (R12067, EC 1.14.99.60). Catalysed by 3-demethoxyubiquinol 3-hydroxylase: CKY39_05465.
(9) 3-Demethylubiquinol => Ubiquinol. S-Adenosyl-L-methionine + 3-Demethylubiquinol <=> S-Adenosyl-L-homocysteine + Ubiquinol (R12657, EC 2.1.1.64). Catalysed by 2-polyprenyl-6-hydroxyphenyl methylase / 3-demethylubiquinone-9 3-methyltransferase: CKY39_10145.

[Further reactions]
Demethylmenaquinol => Menaquinol. Demethylmenaquinol + S-Adenosyl-L-methionine <=> Menaquinol + S-Adenosyl-L-homocysteine (R09736, EC 2.1.1.163). Catalysed by demethylmenaquinone methyltransferase / 2-methoxy-6-polyprenyl-1,4-benzoquinol methylase: CKY39_18405.
Phylloquinone => Phylloquinol. Phylloquinone + NADH + H+ <=> Phylloquinol + NAD+ (R03816, EC 1.6.5.2). Catalysed by NAD(P)H dehydrogenase (quinone): CKY39_20910; NAD(P)H dehydrogenase (quinone): CKY39_15085.
Links 2-Polyprenyl-3-methyl-6-methoxy-1,4-benzoquinone and 2-Polyprenyl-3-methyl-5-hydroxy-6-methoxy-1,4-benzoquinone. 2-Polyprenyl-3-methyl-6-methoxy-1,4-benzoquinone + Reduced acceptor + Oxygen <=> 2-Polyprenyl-3-methyl-5-hydroxy-6-methoxy-1,4-benzoquinone + Acceptor + H2O (R08775, EC 1.14.13.-). Catalysed by 3-demethoxyubiquinol 3-hydroxylase: CKY39_05465.
Menaquinone => Menaquinol. Menaquinone + H+ + NADH <=> Menaquinol + NAD+ (R02964, EC 1.6.5.2). Catalysed by NAD(P)H dehydrogenase (quinone): CKY39_20910; NAD(P)H dehydrogenase (quinone): CKY39_15085.
3-(4-Hydroxyphenyl)pyruvate => Homogentisate. 3-(4-Hydroxyphenyl)pyruvate + Oxygen <=> Homogentisate + CO2 (R02521, EC 1.13.11.27). Catalysed by 4-hydroxyphenylpyruvate dioxygenase: hppD (CKY39_29505).
4-Hydroxybenzoyl-CoA => 4-Hydroxybenzoate. 4-Hydroxybenzoyl-CoA + H2O <=> 4-Hydroxybenzoate + CoA (R01301, EC 3.1.2.23). Catalysed by 4-hydroxybenzoyl-CoA thioesterase: CKY39_09095, CKY39_24995.
2-Polyprenyl-6-methoxy-1,4-benzoquinone + S-Adenosyl-L-methionine <=> 2-Polyprenyl-3-methyl-6-methoxy-1,4-benzoquinone + S-Adenosyl-L-homocysteine (R08774). Catalysed by demethylmenaquinone methyltransferase / 2-methoxy-6-polyprenyl-1,4-benzoquinol methylase: CKY39_18405.
